A KEGG organism pathway
Organism: Allofrancisella frigidaquae (Prokaryotes > Bacteria > other Gammaproteobacteria > Allofrancisella)
The steps and any description are KEGG's general ones. This genome's genes are matched to them by orthology.
Only part of this genome's gene assignments is listed here.

[Reactions]
* Malonyl-CoA + Acyl-carrier protein => Malonyl-[acyl-carrier protein]. Malonyl-CoA + Acyl-carrier protein <=> CoA + Malonyl-[acyl-carrier protein] (R01626, EC 2.3.1.39). Catalysed by [acyl-carrier-protein] S-malonyltransferase: fabD (E3E15_05790).

Name of this pathway: Mycolic acid biosynthesis - Allofrancisella frigidaquae
KEGG pathway afri00074
Class: Metabolism > Lipid metabolism
